# Leishmaniasis - Lynx rufus (bobcat)
KEGG pathway lruf05140
Organism: Lynx rufus (bobcat) (Eukaryotes > Animals > Mammals > Carnivora)
Genes are placed on KEGG's reference pathway by orthology. The organism may not use every step.
Class: Human Diseases > Infectious disease: parasitic

Leishmania is an intracellular protozoan parasite of macrophages that causes visceral, mucosal, and cutaneous diseases. The parasite is transmitted to humans by sandflies, where they survive and proliferate intracellularly by deactivating the macrophage. Successful infection of Leishmania is achieved by alteration of signaling events in the host cell, leading to enhanced production of the autoinhibitory molecules like TGF-beta and decreased induction of cytokines such as IL12 for protective immunity. Nitric oxide production is also inhibited. In addition, defective expression of major histocompatibility complex (MHC) genes silences subsequent T cell activation mediated by macrophages, resulting in abnormal immune responses.

Interactions and regulation (reference wiring, genes placed by orthology)
  TLR4/TLR2 activates MYD88.
  TLR4/TLR2 indirectly activates NOS2.
  MYD88 activates IRAK1/IRAK4.
  IRAK1/IRAK4 activates TRAF6.
  TRAF6 activates the complex of TAB1/TAB2 + MAP3K7.
  The complex of TAB1/TAB2 + MAP3K7 indirectly phosphorylates NFKBIB/NFKBIA.
  NFKBIB/NFKBIA dissociates from NFKB1/RELA.
  NFKB1/RELA induces expression of IL1A, IL1B, IL12A/IL12B and TNF.
  NOS2 activates Nitric oxide.
  IL4 indirectly inhibits NOS2.
  IL10 indirectly inhibits NOS2.
  124522820 [C3] group (124522820 [C3], 124522854 [C3], 124522856 [C3], 124522857 [C3], 124522858 [C3], 124523587 [C3], 124523589 [C3], 124523590 [C3], 124524010 [C3]) binds CR1L.
  CR1L indirectly activates PTGS2.
  PTGS2 activates Prostaglandin E2.
  124522820 [C3] group binds ITGAM/ITGB2.
  ITGAM/ITGB2 indirectly activates PTGS2.
  TGFB1/TGFB2/TGFB3 indirectly inhibits NOS2.
  FCGR1A/124509902 [FCGR3] indirectly activates MAPK12 group (MAPK12, MAPK11, MAPK14, MAPK13) and PTGS2.
  MAPK12 group induces expression of NOS2 and IL12A/IL12B.
  PTPN6 inhibits MAPK3/MAPK1 and JAK1/JAK2 by dephosphorylation.
  MAPK3/MAPK1 activates ELK1 and JUN by phosphorylation.
  ELK1 induces expression of FOS.
  JAK1/JAK2 activates STAT1 by phosphorylation.
  STAT1 induces expression of NOS2, IL12A/IL12B and 124527968 [MHC2] group (124527968 [MHC2], 124527969 [MHC2], 124527970 [MHC2], 124528564 [MHC2], 124528600 [MHC2], 124528621 [MHC2], 124528730 [MHC2], 124528769 [MHC2], 124528840 [MHC2], 124529193 [MHC2], 124529194 [MHC2]).
  N-Acylsphingosine inhibits PRKCB.
  N-Acylsphingosine indirectly inhibits MAPK3/MAPK1.
  PRKCB activates the complex of NCF2 + NCF4 + NCF1.
  PRKCB activates MAPK3/MAPK1 by phosphorylation.
  The complex of NCF2 + NCF4 + NCF1 dissociates from the complex of CYBB + 124511575 [CYBA].
  IFNG binds the complex of IFNGR1 + IFNGR2.
  The complex of IFNGR1 + IFNGR2 binds JAK1/JAK2.
  The complex of IFNGR1 + IFNGR2 indirectly induces expression of MARCKSL1.

Genes
  NFKB1 (124520800): nuclear factor NF-kappa-B p105 subunit [K02580]
  NFKBIB (124511146): NF-kappa-B inhibitor beta [K02581]
  TNF (124528979): tumor necrosis factor superfamily, member 2 [K03156]
  TRAF6 (124505383): TNF receptor-associated factor 6 [K03175; EC 2.3.2.27]
  124522820: complement component 3 [K03990]
  124522854: complement component 3 [K03990]
  124522856: complement component 3 [K03990]
  124522857: complement component 3 [K03990]
  124522858: complement component 3 [K03990]
  124523587: complement component 3 [K03990]
  124523589: complement component 3 [K03990]
  124523590: complement component 3 [K03990]
  124524010: complement component 3 [K03990]
  CR1L (124510073): complement component (3b/4b) receptor 1 [K04011]
  MAPK3 (124517731): mitogen-activated protein kinase 3 isoform X1 [K04371; EC 2.7.11.24]
  MAPK1 (124519861): mitogen-activated protein kinase 1 [K04371; EC 2.7.11.24]
  ELK1 (124509494): ETS domain-containing protein Elk-1 [K04375]
  FOS (124512631): proto-oncogene protein c-fos [K04379]
  IL1A (124503031): interleukin 1 alpha [K04383]
  TAB1 (124501060): TAK1-binding protein 1 [K04403]
  TAB2 (124528760): TAK1-binding protein 2 [K04404]
  MAP3K7 (124528290): mitogen-activated protein kinase kinase kinase 7 isoform X1 [K04427; EC 2.7.11.25]
  MAPK12 (124501588): mitogen-activated protein kinase 12 [K04441; EC 2.7.11.24]
  MAPK11 (124502315): mitogen-activated protein kinase 11 isoform X1 [K04441; EC 2.7.11.24]
  MAPK14 (124528014): mitogen-activated protein kinase 14 isoform X1 [K04441; EC 2.7.11.24]
  MAPK13 (124528088): mitogen-activated protein kinase 13 isoform X1 [K04441; EC 2.7.11.24]
  JAK2 (124527989): tyrosine-protein kinase JAK2 isoform X1 [K04447; EC 2.7.10.2]
  JUN (124516273): transcription factor AP-1 [K04448]
  IL1B (124503033): interleukin 1 beta [K04519]
  IFNG (124502020): interferon gamma [K04687]
  MYD88 (124526006): myeloid differentiation primary response protein MyD88 [K04729]
  IRAK1 (124525860): interleukin-1 receptor-associated kinase 1-like isoform X1 [K04730; EC 2.7.11.1]
  IRAK4 (124501320): interleukin-1 receptor-associated kinase 4 isoform X1 [K04733; EC 2.7.11.1]
  NFKBIA (124508912): NF-kappa-B inhibitor alpha [K04734]
  RELA (124504954): transcription factor p65 [K04735]
  IFNGR1 (124527922): interferon gamma receptor 1 [K05132]
  IFNGR2 (124526582): interferon gamma receptor 2 [K05133]
  IL12A (124526682): interleukin 12A [K05406]
  IL12B (124520689): interleukin 12B [K05425]
  IL4 (124523858): interleukin 4 [K05430]
  IL10 (124510058): interleukin 10 [K05443]
  PTPN6 (124501085): tyrosine-protein phosphatase non-receptor type 6 [K05697; EC 3.1.3.48]
  ITGB1 (124501220): integrin beta 1 [K05719]
  ITGAM (124517946): integrin alpha M [K06461]
  124509902: low affinity immunoglobulin gamma Fc receptor III [K06463]
  ITGB2 (124526693): integrin beta 2 [K06464]
  ITGA4 (124515409): integrin alpha 4 [K06483]
  FCGR1A (124515442): high affinity immunoglobulin gamma Fc receptor I [K06498]
  124527968: MHC class II antigen [K06752]
  124527969: MHC class II antigen [K06752]
  124527970: MHC class II antigen [K06752]
  124528564: MHC class II antigen [K06752]
  124528600: MHC class II antigen [K06752]
  124528621: MHC class II antigen [K06752]
  124528730: MHC class II antigen [K06752]
  124528769: MHC class II antigen [K06752]
  124528840: MHC class II antigen [K06752]
  124529193: MHC class II antigen [K06752]
  124529194: MHC class II antigen [K06752]
  124511575: cytochrome b-245, alpha polypeptide [K08009]
  NCF2 (124510150): neutrophil cytosolic factor 2 [K08010]
  NCF1 (124519160): neutrophil cytosolic factor 1 [K08011]
  NCF4 (124501203): neutrophil cytosolic factor 4 [K08012]
  TLR2 (124520186): toll-like receptor 2 [K10159]
  TLR4 (124503507): toll-like receptor 4 [K10160]
  JAK1 (124515396): tyrosine-protein kinase JAK1 [K11217; EC 2.7.10.2]
  STAT1 (124515343): signal transducer and activator of transcription 1 [K11220]
  PTGS2 (124510169): prostaglandin-endoperoxide synthase 2 [K11987; EC 1.14.99.1]
  NOS2 (124513041): nitric-oxide synthase, inducible [K13241; EC 1.14.13.39]
  TGFB1 (124511094): transforming growth factor beta-1 [K13375]
  TGFB2 (124510378): transforming growth factor beta-2 [K13376]
  TGFB3 (124512625): transforming growth factor beta-3 [K13377]
  MARCKSL1 (124514886): MARCKS-related protein [K13536]
  PRKCB (124517730): protein kinase C beta type isoform X1 [K19662; EC 2.7.11.13]
  CYBB (124509440): NADPH oxidase 2 [K21421; EC 1.-.-.-]
